Organism: Actinomadura craniellae. Proteins placed by automatic annotation (unreviewed entries).

Sub-pathway: N(2)-acetyl-L-ornithine from L-glutamate
Step 1 of 4: amino-acid N-acetyltransferase (EC 2.3.1.1); glutamate N-acetyltransferase (EC 2.3.1.35). Genes: argJ (DPM19_03605, A0A365HDY6)
  L-glutamate + acetyl-CoA = N-acetyl-L-glutamate + CoA + H(+) [RHEA:24292]
  N(2)-acetyl-L-ornithine + L-glutamate = N-acetyl-L-glutamate + L-ornithine [RHEA:15349]
Step 2 of 4: acetylglutamate kinase (EC 2.7.2.8). Genes: argB (DPM19_03610, A0A365HGS5)
  N-acetyl-L-glutamate + ATP = N-acetyl-L-glutamyl 5-phosphate + ADP [RHEA:14629]
Step 3 of 4: N-acetyl-gamma-glutamyl-phosphate reductase (EC 1.2.1.38). Genes: argC (DPM19_03600, A0A365HDQ9)
  N-acetyl-L-glutamate 5-semialdehyde + phosphate + NADP(+) = N-acetyl-L-glutamyl 5-phosphate + NADPH + H(+) [RHEA:21588]
Step 4 of 4: acetylornithine transaminase (EC 2.6.1.11). Genes: argD (DPM19_03615, A0A365HDP2)
  N(2)-acetyl-L-ornithine + 2-oxoglutarate = N-acetyl-L-glutamate 5-semialdehyde + L-glutamate [RHEA:18049]

Sub-pathway: carbamoyl phosphate from bicarbonate
Step 1 of 1: carbamoyl-phosphate synthase (glutamine-hydrolyzing) (EC 6.3.5.5). Genes: carA (DPM19_21480, A0A365H1U2)
  hydrogencarbonate + L-glutamine + 2 ATP + H2O = carbamoyl phosphate + L-glutamate + 2 ADP + phosphate + 2 H(+) [RHEA:18633]
  L-glutamine + H2O = L-glutamate + NH4(+) [RHEA:15889]
Step 1 of 1: carbamoyl-phosphate synthase (glutamine-hydrolyzing) (EC 6.3.5.5); carbamoyl-phosphate synthase (ammonia) (EC 6.3.4.16). Genes: carB (DPM19_21475, A0A365H4C0)
  hydrogencarbonate + L-glutamine + 2 ATP + H2O = carbamoyl phosphate + L-glutamate + 2 ADP + phosphate + 2 H(+) [RHEA:18633]
  hydrogencarbonate + NH4(+) + 2 ATP = carbamoyl phosphate + 2 ADP + phosphate + 2 H(+) [RHEA:18029]

Sub-pathway: L-arginine from L-ornithine and carbamoyl phosphate
Step 2 of 3: argininosuccinate synthase (EC 6.3.4.5). Genes: argG (DPM19_17515, A0A365H4N7), argG (DPM19_03630, A0A365HDT9)
  L-citrulline + L-aspartate + ATP = 2-(N(omega)-L-arginino)succinate + AMP + diphosphate + H(+) [RHEA:10932]
Step 3 of 3: argininosuccinate lyase (EC 4.3.2.1). Genes: argH (DPM19_03635, A0A365HE15)
  2-(N(omega)-L-arginino)succinate = fumarate + L-arginine [RHEA:24020]

Not placed at a step:
Other members. Genes: argR (DPM19_03625, A0A365HEC1)

Pathway: L-arginine biosynthesis (amino-acid biosynthesis) in Actinomadura craniellae.
